Folate biosynthesis in Francisella noatunensis subsp. orientalis (strain Toba 04)
Subsystem of Path2Models BMID000000142311, a genome-scale metabolic model of Francisella noatunensis subsp. orientalis (strain Toba 04). It holds 17 reactions and 5 genes.
The model assigns no subsystems; reactions are grouped by the KEGG pathway of their KEGG reaction, so a group may be only a fragment of its pathway. Arrows are two-way because the pipeline did not curate directions.

1. dihydrofolate:NAD+ oxidoreductase (MNXR14999_i), EC 1.5.1.3
   H(+) + NADH(2-) + folate <=> dihydrofolate(2-) + NAD(+)  (intracellular)
   Genes: OOM_0208
   KEGG R02235

2. 5,6,7,8-tetrahydrofolate:NAD+ oxidoreductase (MNXR14705_i), EC 1.5.1.3
   H(+) + NADH(2-) + dihydrofolate(2-) <=> (6S)-5,6,7,8-tetrahydrofolate + NAD(+)  (intracellular)
   Genes: OOM_0208
   KEGG R00936

3. 5,6,7,8-tetrahydrofolate:NAD+ oxidoreductase (MNXR14706_i), EC 1.5.1.3
   2 H(+) + 2 NADH(2-) + folate <=> (6S)-5,6,7,8-tetrahydrofolate + 2 NAD(+)  (intracellular)
   Genes: OOM_0208
   KEGG R00937

4. 5,6,7,8-tetrahydrofolate:NADP+ oxidoreductase (MNXR1561_i), EC 1.5.1.3
   H(+) + dihydrofolate(2-) + NADPH <=> NADP(+) + (6S)-5,6,7,8-tetrahydrofolate  (intracellular)
   Genes: OOM_0208
   KEGG R00939

5. dihydrofolate:NADP+ oxidoreductase (MNXR2269_i), EC 1.5.1.3
   H(+) + NADPH + folate <=> dihydrofolate(2-) + NADP(+)  (intracellular)
   Genes: OOM_0208
   KEGG R02236

6. 7,8-dihydropteroate:L-glutamate ligase (ADP-forming) (MNXR32670_i), EC 6.3.2.12, 6.3.2.17
   H(+) + dihydrofolate(2-) + ADP + phosphate <=> ATP + L-glutamate + 7,8-dihydropteroate  (intracellular)
   Genes: OOM_0263
   KEGG R02237

7. 2-amino-4-hydroxy-6-hydroxymethyl-7,8-dihydropteridine-diphosphate:4-aminobenzoate 2-amino-4-hydroxydihydropteridine-6-methenyltransferase (MNXR55231_i), EC 2.5.1.15
   2-Amino-4-hydroxy-6-hydroxymethyl-7,8-dihydropteridine diphosphate + 4-aminobenzoate <=> diphosphate(3-) + 7,8-dihydropteroate  (intracellular)
   Genes: OOM_1500
   KEGG R03067

8. 2-amino-4-hydroxy-6-hydroxymethyl-7,8-dihydropteridine:4-aminobenzoate 2-amino-4-hydroxydihydropteridine-6-methenyltransferase (MNXR1587_i), EC 2.5.1.15
   H2O + 7,8-dihydropteroate <=> 4-aminobenzoate + 2-amino-6-(hydroxymethyl)-7,8-dihydropteridin-4-ol  (intracellular)
   Genes: OOM_1500
   KEGG R03066

9. ATP:2-amino-4-hydroxy-6-hydroxymethyl-7,8-dihydropteridine 6'-pyrophosphotransferase (MNXR55638_i), EC 2.7.6.3
   H(+) + 2-Amino-4-hydroxy-6-hydroxymethyl-7,8-dihydropteridine diphosphate + AMP <=> ATP + 2-amino-6-(hydroxymethyl)-7,8-dihydropteridin-4-ol  (intracellular)
   Genes: OOM_1500
   KEGG R03503

10. 2-amino-4-hydroxy-6-(D-erythro-1,2,3-trihydroxypropyl)-7,8-dihydropteridine glycolaldehyde-lyase (MNXR1567_i), EC 4.1.2.25
   7,8-dihydroneopterin <=> glycolaldehyde + 2-amino-6-(hydroxymethyl)-7,8-dihydropteridin-4-ol  (intracellular)
   Genes: OOM_1501
   KEGG R03504

11. Tetrahydrofolyl-[Glu](n):L-glutamate gamma-ligase (ADP-forming) (MNXR36005_i), EC 6.3.2.17
   Tetrahydrofolyl-[Glu](n) + ATP + L-glutamate <=> Tetrahydrofolyl-[Glu](n) + ADP + phosphate  (intracellular)
   Genes: OOM_0263
   KEGG R04241

12. Tetrahydrofolate:L-glutamate gamma-ligase (ADP-forming) (MNXR55940_i), EC 6.3.2.17
   ATP + (6S)-5,6,7,8-tetrahydrofolate + L-glutamate <=> a tetrahydrofolate-glutamate + ADP + phosphate  (intracellular)
   Genes: OOM_0263
   KEGG R00942

13. 5,6,7,8-tetrahydrofolate:NADP+ oxidoreductase (MNXR14707_i), EC 1.5.1.3
   2 H(+) + 2 NADPH + folate <=> 2 NADP(+) + (6S)-5,6,7,8-tetrahydrofolate  (intracellular)
   Genes: OOM_0208
   KEGG R00940

14. 2-Amino-4-hydroxy-6-(erythro-1,2,3-trihydroxypropyl) dihydropteridine triphosphate hydrolase (MNXR59688_i), EC 3.5.4.16
   H(+) + H2O + 7,8-dihydroneopterin 3'-triphosphate(4-) <=> 2,5-Diamino-6-(5'-triphosphoryl-3',4'-trihydroxy-2'-oxopentyl)- amino-4-oxopyrimidine  (intracellular)
   Genes: OOM_1510
   KEGG R04639

15. 2,5-Diaminopyrimidine nucleoside triphosphate mutase (MNXR59765_i), EC 3.5.4.16
   H(+) + triaminopyrimidine triphosphate <=> 2,5-Diamino-6-(5'-triphosphoryl-3',4'-trihydroxy-2'-oxopentyl)- amino-4-oxopyrimidine  (intracellular)
   Genes: OOM_1510
   KEGG R05048

16. GTP 8,9-hydrolase (MNXR59148_i), EC 3.5.4.16
   H(+) + H2O + GTP <=> Formamidopyrimidine nucleoside triphosphate  (intracellular)
   Genes: OOM_1510
   KEGG R00428

17. formamidopyrimidine nucleoside triphosphate amidohydrolase (MNXR59764_i), EC 3.5.4.16
   H2O + Formamidopyrimidine nucleoside triphosphate <=> 2 H(+) + formate + triaminopyrimidine triphosphate  (intracellular)
   Genes: OOM_1510
   KEGG R05046